Pathway: Butanoate metabolism - Hoyosella subflava
KEGG pathway asd00650
Organism: Hoyosella subflava (Prokaryotes > Bacteria > Actinomycetota > Hoyosella)
Derived from the reference map by orthology, which does not show that the pathway is active here.
Class: Metabolism > Carbohydrate metabolism

GABA (gamma-Aminobutyrate) shunt (module M00027, complete in this genome):
1. L-Glutamate => 4-Aminobutanoate. L-Glutamate <=> 4-Aminobutanoate + CO2 (R00261, EC 4.1.1.15). Catalysed by glutamate decarboxylase: AS9A_2484.
2. 4-Aminobutanoate <=> Succinate semialdehyde. 4-Aminobutanoate + 2-Oxoglutarate <=> Succinate semialdehyde + L-Glutamate (R01648, EC 2.6.1.19). Catalysed by 4-aminobutyrate aminotransferase: AS9A_3014, gabT2 (AS9A_3606); 4-aminobutyrate aminotransferase / (S)-3-amino-2-methylpropionate transaminase / 5-aminovalerate transaminase: gabT3 (AS9A_1362), gabT (AS9A_2743).
3. Succinate semialdehyde => Succinate. Succinate semialdehyde + NAD+ + H2O <=> Succinate + NADH + H+ (R00713, EC 1.2.1.16). Catalysed by succinate-semialdehyde dehydrogenase / glutarate-semialdehyde dehydrogenase: AS9A_0044, gabD5 (AS9A_1361), AS9A_2225, AS9A_2384, AS9A_2607, AS9A_3015, gabD4 (AS9A_3587), gabD (AS9A_3607). Alternatively: Succinate semialdehyde + NADP+ + H2O <=> Succinate + NADPH + H+ (R00714, EC 1.2.1.16, 1.2.1.79). Catalysed by succinate-semialdehyde dehydrogenase / glutarate-semialdehyde dehydrogenase: AS9A_0044, gabD5, AS9A_2225, AS9A_2384, AS9A_2607, AS9A_3015, gabD4, gabD.

Further reactions:
* Acetyl-CoA <=> Acetoacetyl-CoA. 2 Acetyl-CoA <=> CoA + Acetoacetyl-CoA (R00238, EC 2.3.1.9). Catalysed by acetyl-CoA C-acetyltransferase: AS9A_0436, AS9A_0798, AS9A_0935, AS9A_0984, AS9A_1734, AS9A_2482, AS9A_2651, AS9A_3238, AS9A_3447, fadA (AS9A_4111).
* (S)-3-Hydroxy-3-methylglutaryl-CoA => Acetoacetate + Acetyl-CoA. (S)-3-Hydroxy-3-methylglutaryl-CoA <=> Acetyl-CoA + Acetoacetate (R01360, EC 4.1.3.4). Catalysed by hydroxymethylglutaryl-CoA lyase: AS9A_0708.
* Acetoacetate <=> Acetoacetyl-CoA. Succinyl-CoA + Acetoacetate <=> Succinate + Acetoacetyl-CoA (R00410, EC 2.8.3.5). Catalysed by 3-oxoacid CoA-transferase subunit A: AS9A_2768; 3-oxoacid CoA-transferase subunit B: pcaJ2 (AS9A_2767).
* Acetoacetate => Acetoacetyl-CoA. ATP + Acetoacetate + CoA <=> AMP + Diphosphate + Acetoacetyl-CoA (R01357, EC 6.2.1.16). Catalysed by acetoacetyl-CoA synthetase: AS9A_4348.
* Propan-2-ol <=> Acetone. Propan-2-ol + NAD+ <=> Acetone + NADH + H+ (R10703, EC 1.1.1.-). Catalysed by NAD+-dependent secondary alcohol dehydrogenase Adh1: AS9A_2153.
* Succinate <=> Fumarate. Quinone + Succinate <=> Hydroquinone + Fumarate (R02164, EC 1.3.5.1). Catalysed by succinate dehydrogenase flavoprotein subunit: sdhA (AS9A_3919); succinate dehydrogenase iron-sulfur subunit: sdhB (AS9A_3920); succinate dehydrogenase cytochrome b subunit: sdhC (AS9A_3917); succinate dehydrogenase membrane anchor subunit: sdhD (AS9A_3918); succinate dehydrogenase flavoprotein subunit: frdA (AS9A_2960); succinate dehydrogenase iron-sulfur subunit: frdBC (AS9A_2959); succinate dehydrogenase subunit C: AS9A_2958; succinate dehydrogenase subunit D: frdD (AS9A_2957).
* (R)-Malate <=> Pyruvate. (R)-Malate + NAD+ <=> Pyruvate + CO2 + NADH + H+ (R00215, EC 1.1.1.83). Catalysed by tartrate dehydrogenase/decarboxylase / D-malate dehydrogenase: AS9A_3006.
* Pyruvate => (S)-2-Acetolactate. (S)-2-Acetolactate + CO2 <=> 2 Pyruvate (R00226, EC 2.2.1.6). Catalysed by acetolactate synthase I/II/III large subunit: AS9A_2505, ilvB (AS9A_3196); acetolactate synthase I/III small subunit: AS9A_3195.
* (R)-Acetoin <=> (R,R)-Butane-2,3-diol. (R,R)-Butane-2,3-diol + NAD+ <=> (R)-Acetoin + NADH + H+ (R02946, EC 1.1.1.4). Catalysed by (R,R)-butanediol dehydrogenase / meso-butanediol dehydrogenase / diacetyl reductase: AS9A_4240; meso-butanediol dehydrogenase / (S,S)-butanediol dehydrogenase / diacetyl reductase: AS9A_4226.
* Diacetyl => (R)-Acetoin. (R)-Acetoin + NAD+ <=> Diacetyl + NADH + H+ (R02855, EC 1.1.1.303). Catalysed by (R,R)-butanediol dehydrogenase / meso-butanediol dehydrogenase / diacetyl reductase: AS9A_4240; meso-butanediol dehydrogenase / (S,S)-butanediol dehydrogenase / diacetyl reductase: AS9A_4226.
* Diacetyl => (S)-Acetoin. Diacetyl + NADH + H+ <=> (S)-Acetoin + NAD+ (R09078, EC 1.1.1.304). Catalysed by meso-butanediol dehydrogenase / (S,S)-butanediol dehydrogenase / diacetyl reductase: AS9A_4226.
* (S)-Acetoin <=> (S,S)-Butane-2,3-diol. (S,S)-Butane-2,3-diol + NAD+ <=> (S)-Acetoin + NADH + H+ (R03707, EC 1.1.1.76). Catalysed by meso-butanediol dehydrogenase / (S,S)-butanediol dehydrogenase / diacetyl reductase: AS9A_4226.
* Pyruvate => Acetyl-CoA. 2 Reduced ferredoxin + Acetyl-CoA + CO2 + 2 H+ <=> 2 Oxidized ferredoxin + Pyruvate + CoA (R01196, EC 1.2.7.11). Catalysed by 2-oxoglutarate/2-oxoacid ferredoxin oxidoreductase subunit alpha: AS9A_1023; 2-oxoglutarate/2-oxoacid ferredoxin oxidoreductase subunit beta: korB (AS9A_1024).
* Butanal => Butanoyl-CoA. Butanal + CoA + NAD+ <=> Butanoyl-CoA + NADH + H+ (R01172, EC 1.2.1.10). Catalysed by acetaldehyde dehydrogenase: AS9A_0171, AS9A_1019.
* Crotonoyl-CoA <=> (S)-3-Hydroxybutanoyl-CoA. (S)-3-Hydroxybutanoyl-CoA <=> Crotonoyl-CoA + H2O (R03026, EC 4.2.1.17). Catalysed by enoyl-CoA hydratase: AS9A_2603, AS9A_3231; 3-hydroxyacyl-CoA dehydrogenase / enoyl-CoA hydratase / 3-hydroxybutyryl-CoA epimerase: fadB (AS9A_0799), fadB2 (AS9A_2650).
* (S)-3-Hydroxybutanoyl-CoA <=> Acetoacetyl-CoA. (S)-3-Hydroxybutanoyl-CoA + NAD+ <=> Acetoacetyl-CoA + NADH + H+ (R01975, EC 1.1.1.35). Catalysed by 3-hydroxyacyl-CoA dehydrogenase / enoyl-CoA hydratase / 3-hydroxybutyryl-CoA epimerase: fadB, fadB2.
* (S)-3-Hydroxybutanoyl-CoA <=> Acetoacetyl-CoA. (S)-3-Hydroxybutanoyl-CoA + NADP+ <=> Acetoacetyl-CoA + NADPH + H+ (R01976, EC 1.1.1.157). Catalysed by 3-hydroxybutyryl-CoA dehydrogenase: AS9A_0606, AS9A_4312.
* (S)-3-Hydroxybutanoyl-CoA <=> (R)-3-Hydroxybutanoyl-CoA (R03276, EC 5.1.2.3). Catalysed by 3-hydroxyacyl-CoA dehydrogenase / enoyl-CoA hydratase / 3-hydroxybutyryl-CoA epimerase: fadB, fadB2.
* (R)-3-Hydroxybutanoyl-CoA <=> Poly-beta-hydroxybutyrate. n (R)-3-Hydroxybutanoyl-CoA <=> Poly-beta-hydroxybutyrate + n CoA (R04254, EC 2.3.1.304). Catalysed by poly[(R)-3-hydroxyalkanoate] polymerase subunit PhaC: AS9A_2983, AS9A_3172, AS9A_3934.
* Maleic acid <=> Fumarate (R01087, EC 5.2.1.1). Catalysed by maleate isomerase: AS9A_3597.
* meso-2,3-Butanediol <=> (S)-Acetoin. meso-2,3-Butanediol + NAD+ <=> (S)-Acetoin + NADH + H+ (R10504, EC 1.1.1.-). Catalysed by (R,R)-butanediol dehydrogenase / meso-butanediol dehydrogenase / diacetyl reductase: AS9A_4240.
* meso-2,3-Butanediol <=> (R)-Acetoin. meso-2,3-Butanediol + NAD+ <=> (R)-Acetoin + NADH + H+ (R10505, EC 1.1.1.-). Catalysed by meso-butanediol dehydrogenase / (S,S)-butanediol dehydrogenase / diacetyl reductase: AS9A_4226.
* Propane => Propan-2-ol. Propane + NADH + H+ + Oxygen <=> Propan-2-ol + NAD+ + H2O (R10702, EC 1.14.13.227). Catalysed by propane 2-monooxygenase large subunit: AS9A_2159; propane 2-monooxygenase small subunit: AS9A_2157; propane monooxygenase reductase component: AS9A_2158; propane monooxygenase coupling protein: AS9A_2156.

Compounds on the reference map, across all species:
Pyruvate; Acetyl-CoA; L-Glutamate; 2-Oxoglutarate; Succinate; Succinyl-CoA; Fumarate; Methanol; Butanoyl-CoA; Acetoacetate; Acetone; Succinate semialdehyde; Butanoic acid; Acetoacetyl-CoA; 4-Aminobutanoate; (S)-3-Hydroxy-3-methylglutaryl-CoA; (R)-Malate; Diacetyl; (R)-Acetoin; Crotonoyl-CoA; 4-Hydroxybutanoic acid; (R)-3-Hydroxybutanoate; (S)-3-Hydroxybutanoyl-CoA; Maleic acid; Butanal; (S)-Acetoin; Propan-2-ol; Vinylacetyl-CoA; Glutaconyl-1-CoA; Butanoylphosphate; 2-Hydroxyglutarate; (R,R)-Butane-2,3-diol; (S,S)-Butane-2,3-diol; 2-Hydroxyglutaryl-CoA; (R)-3-Hydroxybutanoyl-CoA; (R)-3-((R)-3-Hydroxybutanoyloxy)butanoate; (S)-2-Acetolactate; 1-Butanol; Poly-beta-hydroxybutyrate; 3-Butynoate; 3-Butyn-1-al; 3-Butyn-1-ol; 4-Hydroxybutyryl-CoA; Methyl acetate; meso-2,3-Butanediol; Propane; Butane

Modules complete in this genome:
* GABA (gamma-Aminobutyrate) shunt (M00027)

Related pathways:
* Glycolysis / Gluconeogenesis; Citrate cycle (TCA cycle); Alanine, aspartate and glutamate metabolism; Arginine and proline metabolism; Pyruvate metabolism; Vitamin B6 metabolism
